Oxidative Phosphorylation in Altererythrobacter xiamenensis CGMCC 1 12494
Subsystem of EMBL GEMs Altererythrobacter xiamenensis CGMCC 1 12494, a genome-scale metabolic model of Altererythrobacter xiamenensis CGMCC 1 12494. It holds 17 reactions and 22 genes.
The model file names no subsystems; reactions are grouped by the subsystem or pathway that their identifiers have in BiGG, VMH, KEGG or MetaCyc, so a group may be only a fragment of its pathway.

1. Cytochrome oxidase bd (ubiquinol-8: 2 protons) (periplasm)
   2 H+ [cytosol] + 0.5 O2 [cytosol] + Ubiquinol-8 [cytosol] -> H2O [cytosol] + Ubiquinone-8 [cytosol] + 2 H+ [periplasm]
   Genes: WP_086438103.1 and WP_086438104.1

2. Formate dehydrogenase (quinone-8: 2 protons), EC 1.2.2.1
   Formate [cytosol] + 3 H+ [cytosol] + Ubiquinone-8 [cytosol] -> CO2 [cytosol] + Ubiquinol-8 [cytosol] + 2 H+ [extracellular space]
   Genes: WP_086437312.1

3. Glycerol-3-phosphate dehydrogenase (ubiquinone-8)
   Glycerol 3-phosphate + Ubiquinone-8 -> Dihydroxyacetone phosphate + Ubiquinol-8  (cytosol)
   Genes: WP_086438078.1

4. Glucose dehydrogenase (ubiquinone-8 as acceptor) (periplasm)
   Ubiquinone-8 [cytosol] + D-Glucose [periplasm] + H2O [periplasm] -> Ubiquinol-8 [cytosol] + D-Gluconate [periplasm] + H+ [periplasm]
   Genes: WP_086436408.1

5. D-lactate dehydrogenase
   D-Lactate + Ubiquinone-8 -> Pyruvate + Ubiquinol-8  (cytosol)
   Genes: WP_086437558.1

6. L-Lactate dehydrogenase (ubiquinone), EC 1.1.2.3
   L-Lactate + Ubiquinone-8 -> Pyruvate + Ubiquinol-8  (cytosol)
   Genes: WP_086438054.1 or WP_086438459.1

7. L-Lactate dehydrogenase (menaquinone), EC 1.1.2.3
   L-Lactate + Menaquinone 8 -> Menaquinol 8 + Pyruvate  (cytosol)
   Genes: WP_086438054.1 or WP_086438459.1

8. NADH dehydrogenase (ubiquinone-8 )
   H+ + NADH + Ubiquinone-8 -> NAD+ + Ubiquinol-8  (cytosol)
   Genes: WP_086438639.1

9. NADPH Quinone Reductase (Ubiquinone-8)
   H+ + NADPH + Ubiquinone-8 -> NADP+ + Ubiquinol-8  (cytosol)
   Genes: WP_086437895.1

10. NAD transhydrogenase, EC 1.6.1.3
   NAD+ + NADPH -> NADH + NADP+  (cytosol)
   Genes: WP_086436396.1 and WP_086436398.1

11. QRr
   H+ + NADPH + Ubiquinone -> NADP+ + Ubiquinol  (cytosol)
   Genes: WP_086438001.1

12. NAD(P) transhydrogenase, EC 1.6.1.1
   NADH [cytosol] + NADP+ [cytosol] + 2 H+ [extracellular space] -> 2 H+ [cytosol] + NAD+ [cytosol] + NADPH [cytosol]
   Genes: WP_086436396.1 and WP_086436398.1

13. NAD(P) transhydrogenase (periplasm), EC 1.6.1.1
   NADH [cytosol] + NADP+ [cytosol] + 2 H+ [periplasm] -> 2 H+ [cytosol] + NAD+ [cytosol] + NADPH [cytosol]
   Genes: WP_086436396.1 and WP_086436398.1

14. Thioredoxin reductase (NADPH), EC 1.8.1.9
   H+ + NADPH + Oxidized thioredoxin -> NADP+ + Reduced thioredoxin  (cytosol)
   Genes: WP_086436042.1 or WP_086436468.1 or WP_086437609.1 or WP_086438308.1 or (WP_086438308.1 and WP_086438371.1)

15. Thiosulfate Dehydrogenase ubiquinone 8  periplasm
   Ubiquinol-8 [cytosol] + 2 H+ [periplasm] + Thiosulfate [periplasm] -> 2 H+ [cytosol] + Ubiquinone-8 [cytosol] + Hydrogen sulfide [periplasm] + Sulfite [periplasm]

16. CYO1a
   2 H+ [cytosol] + 2 Ferricytochrome c [cytosol] + Ubiquinol [cytosol] -> 2 H+ [extracellular space] + 2 Ferrocytochrome c C42H53FeN8O6S2 [cytosol] + Ubiquinone [cytosol]

17. CYO1b
   0.5 O2 + 2 Ferrocytochrome c C42H53FeN8O6S2 -> H2O + 2 Ferricytochrome c  (cytosol)
   Genes: WP_086436332.1 and WP_086436333.1 and WP_086436335.1 and WP_086436336.1